Target: Trav6-2
Organism: Rattus norvegicus (translated from human by orthology)
Identifier: A0A0G2K907

Regulation collected from pathway and interaction resources:
1. Foxp3 regulates transcription of Trav6-2 [HTRIdb; PMID 20554955]